DTDP-L-rhamnose biosynthesis in Facklamia miroungae

Class: Carbohydrate biosynthesis. Proteins placed by automatic annotation (unreviewed entries).

Other members. Genes: SAMN05421791_101257 (A0A1G7PHQ3)
